Pathway: Aminoacyl-tRNA biosynthesis - Marinobacter salinus
KEGG pathway msq00970
Organism: Marinobacter salinus (Prokaryotes > Bacteria > other Gammaproteobacteria > Marinobacter)
Derived from the reference map by orthology, which does not show that the pathway is active here.
Class: Genetic Information Processing > Translation

## Reactions
L-Tyrosine => L-Tyrosyl-tRNA(Tyr). ATP + L-Tyrosine + tRNA(Tyr) <=> AMP + Diphosphate + L-Tyrosyl-tRNA(Tyr) (R02918, EC 6.1.1.1). Catalysed by tyrosyl-tRNA synthetase: BKP64_12585.
L-Alanine => L-Alanyl-tRNA. ATP + L-Alanine + tRNA(Ala) <=> AMP + Diphosphate + L-Alanyl-tRNA (R03038, EC 6.1.1.7). Catalysed by alanyl-tRNA synthetase: BKP64_07865.
L-Arginine => L-Arginyl-tRNA(Arg). ATP + L-Arginine + tRNA(Arg) <=> AMP + Diphosphate + L-Arginyl-tRNA(Arg) (R03646, EC 6.1.1.19). Catalysed by arginyl-tRNA synthetase: BKP64_11995.
L-Asparaginyl-tRNA(Asn) => L-Aspartyl-tRNA(Asn). L-Asparaginyl-tRNA(Asn) + L-Glutamate + Orthophosphate + ADP <=> L-Aspartyl-tRNA(Asn) + L-Glutamine + ATP + H2O (R04212, EC 6.3.5.6). Catalysed by aspartyl-tRNA(Asn)/glutamyl-tRNA(Gln) amidotransferase subunit A: BKP64_02135; aspartyl-tRNA(Asn)/glutamyl-tRNA(Gln) amidotransferase subunit B: gatB (BKP64_02130); aspartyl-tRNA(Asn)/glutamyl-tRNA(Gln) amidotransferase subunit C: BKP64_02140.
L-Cysteine => L-Cysteinyl-tRNA(Cys). ATP + L-Cysteine + tRNA(Cys) <=> AMP + Diphosphate + L-Cysteinyl-tRNA(Cys) (R03650, EC 6.1.1.16). Catalysed by cysteinyl-tRNA synthetase: BKP64_03510.
L-Glutamine => Glutaminyl-tRNA. ATP + L-Glutamine + tRNA(Gln) <=> AMP + Diphosphate + Glutaminyl-tRNA (R03652, EC 6.1.1.18). Catalysed by glutaminyl-tRNA synthetase: BKP64_03505.
Glutaminyl-tRNA => L-Glutamyl-tRNA(Gln). Glutaminyl-tRNA + L-Glutamate + Orthophosphate + ADP <=> L-Glutamyl-tRNA(Gln) + L-Glutamine + ATP + H2O (R03905, EC 6.3.5.7). Catalysed by aspartyl-tRNA(Asn)/glutamyl-tRNA(Gln) amidotransferase subunit A: BKP64_02135; aspartyl-tRNA(Asn)/glutamyl-tRNA(Gln) amidotransferase subunit B: gatB; aspartyl-tRNA(Asn)/glutamyl-tRNA(Gln) amidotransferase subunit C: BKP64_02140.
Glycine => Glycyl-tRNA(Gly). ATP + Glycine + tRNA(Gly) <=> AMP + Diphosphate + Glycyl-tRNA(Gly) (R03654, EC 6.1.1.14). Catalysed by glycyl-tRNA synthetase alpha chain: BKP64_15130; glycyl-tRNA synthetase beta chain: BKP64_15135.
L-Histidine => L-Histidyl-tRNA(His). ATP + L-Histidine + tRNA(His) <=> AMP + Diphosphate + L-Histidyl-tRNA(His) (R03655, EC 6.1.1.21). Catalysed by histidyl-tRNA synthetase: BKP64_06860.
L-Isoleucine => L-Isoleucyl-tRNA(Ile). ATP + L-Isoleucine + tRNA(Ile) <=> AMP + Diphosphate + L-Isoleucyl-tRNA(Ile) (R03656, EC 6.1.1.5). Catalysed by isoleucyl-tRNA synthetase: BKP64_11795.
L-Leucine => L-Leucyl-tRNA. ATP + L-Leucine + tRNA(Leu) <=> AMP + Diphosphate + L-Leucyl-tRNA (R03657, EC 6.1.1.4). Catalysed by leucyl-tRNA synthetase: BKP64_02065.
L-Lysine => L-Lysyl-tRNA. ATP + L-Lysine + tRNA(Lys) <=> AMP + Diphosphate + L-Lysyl-tRNA (R03658, EC 6.1.1.6). Catalysed by lysyl-tRNA synthetase, class II: BKP64_10360.
L-Methionine => L-Methionyl-tRNA. ATP + L-Methionine + tRNA(Met) <=> AMP + Diphosphate + L-Methionyl-tRNA (R03659, EC 6.1.1.10). Catalysed by methionyl-tRNA synthetase: metG (BKP64_07995).
L-Methionyl-tRNA + 10-Formyltetrahydrofolate <=> Tetrahydrofolate + N-Formylmethionyl-tRNA (R03940, EC 2.1.2.9). Catalysed by methionyl-tRNA formyltransferase: BKP64_15115.
L-Phenylalanine => L-Phenylalanyl-tRNA(Phe). ATP + L-Phenylalanine + tRNA(Phe) <=> AMP + Diphosphate + L-Phenylalanyl-tRNA(Phe) (R03660, EC 6.1.1.20). Catalysed by phenylalanyl-tRNA synthetase alpha chain: BKP64_08825; phenylalanyl-tRNA synthetase beta chain: BKP64_08820.
L-Proline => L-Prolyl-tRNA(Pro). ATP + L-Proline + tRNA(Pro) <=> AMP + Diphosphate + L-Prolyl-tRNA(Pro) (R03661, EC 6.1.1.15). Catalysed by prolyl-tRNA synthetase: BKP64_04115.
L-Serine => L-Seryl-tRNA(Ser). ATP + L-Serine + tRNA(Ser) <=> AMP + Diphosphate + L-Seryl-tRNA(Ser) (R03662, EC 6.1.1.11). Catalysed by seryl-tRNA synthetase: BKP64_05060.
L-Threonine => L-Threonyl-tRNA(Thr). ATP + L-Threonine + tRNA(Thr) <=> AMP + Diphosphate + L-Threonyl-tRNA(Thr) (R03663, EC 6.1.1.3). Catalysed by threonyl-tRNA synthetase: BKP64_08845.
L-Tryptophan => L-Tryptophanyl-tRNA(Trp). ATP + L-Tryptophan + tRNA(Trp) <=> AMP + Diphosphate + L-Tryptophanyl-tRNA(Trp) (R03664, EC 6.1.1.2). Catalysed by tryptophanyl-tRNA synthetase: BKP64_06690.
L-Valine => L-Valyl-tRNA(Val). ATP + L-Valine + tRNA(Val) <=> AMP + Diphosphate + L-Valyl-tRNA(Val) (R03665, EC 6.1.1.9). Catalysed by valyl-tRNA synthetase: BKP64_07895.
L-Aspartate => L-Aspartyl-tRNA(Asp). tRNA(Asp) + L-Aspartate + ATP <=> L-Aspartyl-tRNA(Asp) + Diphosphate + AMP (R05577, EC 6.1.1.12). Catalysed by aspartyl-tRNA synthetase: BKP64_04295.
L-Glutamate => L-Glutamyl-tRNA(Glu). tRNA(Glu) + L-Glutamate + ATP <=> L-Glutamyl-tRNA(Glu) + Diphosphate + AMP (R05578, EC 6.1.1.17). Catalysed by glutamyl-tRNA synthetase: BKP64_03235.
L-Serine => L-Seryl-tRNA(Sec). ATP + L-Serine + tRNA(Sec) <=> AMP + Diphosphate + L-Seryl-tRNA(Sec) (R08218, EC 6.1.1.11). Catalysed by seryl-tRNA synthetase: BKP64_05060.

## Other genes on the map
BKP64_12570: tRNA-Ala [K14218]
BKP64_08235: tRNA-Ala [K14218]
BKP64_11655: tRNA-Ala [K14218]
BKP64_03240: tRNA-Ala [K14218]
BKP64_08415: tRNA-Arg [K14219]
BKP64_07840: tRNA-Arg [K14219]
BKP64_07845: tRNA-Arg [K14219]
BKP64_13360: tRNA-Arg [K14219]
BKP64_03530: tRNA-Arg [K14219]
BKP64_07335: tRNA-Asn [K14220]
BKP64_07395: tRNA-Asn [K14220]
BKP64_02685: tRNA-Asp [K14221]
BKP64_08920: tRNA-Asp [K14221]
BKP64_06410: tRNA-Cys [K14222]
BKP64_10680: tRNA-Gln [K14223]
BKP64_03245: tRNA-Glu [K14224]
BKP64_06825: tRNA-Glu [K14224]
BKP64_06415: tRNA-Gly [K14225]
BKP64_12530: tRNA-Gly [K14225]
BKP64_14725: tRNA-Gly [K14225]
BKP64_06800: tRNA-Gly [K14225]
BKP64_03535: tRNA-His [K14226]
BKP64_11660: tRNA-Ile [K14227]
BKP64_08240: tRNA-Ile [K14227]
BKP64_12575: tRNA-Ile [K14227]
BKP64_11220: tRNA-Leu [K14228]
BKP64_03540: tRNA-Leu [K14228]
BKP64_05470: tRNA-Leu [K14228]
BKP64_06940: tRNA-Leu [K14228]
BKP64_18300: tRNA-Leu [K14228]
BKP64_04350: tRNA-Lys [K14229]
BKP64_04355: tRNA-Lys [K14229]
BKP64_11100: tRNA-Met [K14230]
BKP64_02705: tRNA-Met [K14230]
BKP64_10705: tRNA-Met [K14230]
BKP64_12780: tRNA-Met [K14230]
BKP64_08515: tRNA-Met [K14230]
BKP64_18680: tRNA-Phe [K14231]
BKP64_03525: tRNA-Pro [K14232]
BKP64_08755: tRNA-Pro [K14232]
BKP64_15145: tRNA-Pro [K14232]
BKP64_06570: tRNA-Ser [K14233]
BKP64_07850: tRNA-Ser [K14233]
BKP64_05220: tRNA-Ser [K14233]
BKP64_12540: tRNA-Thr [K14234]
BKP64_12525: tRNA-Thr [K14234]
BKP64_12515: tRNA-Trp [K14235]
BKP64_12535: tRNA-Tyr [K14236]
BKP64_02680: tRNA-Val [K14237]
BKP64_02690: tRNA-Val [K14237]
BKP64_04415: tRNA-Val [K14237]
